Fatty acid beta-oxidation in Arthrobacter woluwensis

Class: Lipid metabolism. Proteins placed by automatic annotation (unreviewed entries).

Member: 3-hydroxyacyl-CoA dehydrogenase (EC 1.1.1.35). Genes: SAMN04489745_2029 (A0A1H4PMZ6)
  a (3S)-3-hydroxyacyl-CoA + NAD(+) = a 3-oxoacyl-CoA + NADH + H(+) [RHEA:22432]
